A KEGG organism pathway
Organism: Ralstonia insidiosa (Prokaryotes > Bacteria > Betaproteobacteria > Ralstonia)
The steps and any description are KEGG's general ones. This genome's genes are matched to them by orthology.

Reaction sequence 1
(1) L-Glutamate => gamma-L-Glutamyl-L-cysteine. ATP + L-Glutamate + L-Cysteine <=> ADP + Orthophosphate + gamma-L-Glutamyl-L-cysteine (R00894, EC 6.3.2.2). Catalysed by glutamate---cysteine ligase: gshA (ACS15_0307); glutamate---cysteine ligase / carboxylate-amine ligase: ACS15_3595.
(2) gamma-L-Glutamyl-L-cysteine => Glutathione. ATP + gamma-L-Glutamyl-L-cysteine + Glycine <=> ADP + Orthophosphate + Glutathione (R00497, EC 6.3.2.3). Catalysed by glutathione synthase: gshB (ACS15_0308).

Further reactions
* 5-Oxoproline => L-Glutamate. ATP + 5-Oxoproline + 2 H2O <=> ADP + Orthophosphate + L-Glutamate (R00251, EC 3.5.2.9). Catalysed by 5-oxoprolinase (ATP-hydrolysing) subunit A: ACS15_0705, ACS15_1013; 5-oxoprolinase (ATP-hydrolysing) subunit B: ACS15_0703, ACS15_1011; 5-oxoprolinase (ATP-hydrolysing) subunit C: ACS15_0704, ACS15_1012.
* NADPH + Glutathione disulfide => NADP+ + Glutathione. 2 Glutathione + NADP+ <=> Glutathione disulfide + NADPH + H+ (R00115, EC 1.8.1.7). Catalysed by glutathione reductase (NADPH): ACS15_3892.
* Glutathione => Glutathione disulfide. Hydrogen peroxide + 2 Glutathione <=> Glutathione disulfide + 2 H2O (R00274, EC 1.11.1.9). Catalysed by glutathione peroxidase: ACS15_0234, ACS15_2928.
* Glutathione => Cys-Gly + L-Glutamate. Glutathione + H2O <=> Cys-Gly + L-Glutamate (R00494, EC 3.4.19.13). Catalysed by gamma-glutamyltranspeptidase / glutathione hydrolase: ACS15_2787, ggt (ACS15_4244).
* Cys-Gly => Glycine + L-Cysteine. Cys-Gly + H2O <=> L-Cysteine + Glycine (R00899, EC 3.4.11.1, 3.4.11.2). Catalysed by leucyl aminopeptidase: ACS15_2656; aminopeptidase N: pepN (ACS15_1048), ACS15_4936.
* Glutathione + L-Amino acid => (5-L-Glutamyl)-L-amino acid + Cys-Gly. Glutathione + L-Amino acid <=> Cys-Gly + (5-L-Glutamyl)-L-amino acid (R01262, EC 2.3.2.2). Catalysed by gamma-glutamyltranspeptidase / glutathione hydrolase: ACS15_2787, ggt.
* RX + Glutathione => R-S-Glutathione. RX + Glutathione <=> Halide + R-S-Glutathione (R03522, EC 2.5.1.18). Catalysed by glutathione S-transferase: ACS15_0094, ACS15_0651, ACS15_1153, ACS15_1707, ACS15_2410, ACS15_2423, ACS15_3452, gst (ACS15_3607), ACS15_3805, ACS15_5202, ACS15_5353, ACS15_5494, ACS15_5504.
* R-S-Glutathione => R-S-Cysteinylglycine + L-Glutamate. R-S-Glutathione + H2O <=> R-S-Cysteinylglycine + L-Glutamate (R03916, EC 2.3.2.2). Catalysed by gamma-glutamyltranspeptidase / glutathione hydrolase: ACS15_2787, ggt.
* R-S-Cysteinylglycine => S-Substituted L-cysteine + Glycine. R-S-Cysteinylglycine + H2O <=> S-Substituted L-cysteine + Glycine (R04951, EC 3.4.11.1, 3.4.11.2). Catalysed by leucyl aminopeptidase: ACS15_2656; aminopeptidase N: pepN, ACS15_4936.
* Glutathione <=> Cys-Gly + 5-Oxoproline (R11861, EC 4.3.2.7). Catalysed by glutathione-specific gamma-glutamylcyclotransferase: ACS15_0882.
* Glutathione => Glutathione disulfide. 2 Glutathione + ROOH <=> Glutathione disulfide + H2O + ROH (R12578, EC 1.11.1.27). Catalysed by glutaredoxin/glutathione-dependent peroxiredoxin: ACS15_3136.
* NADP+ => NADPH. Isocitrate + NADP+ <=> 2-Oxoglutarate + CO2 + NADPH + H+ (R00267, EC 1.1.1.42). Catalysed by isocitrate dehydrogenase: icd (ACS15_2773).
* NADP+ => NADPH. beta-D-Glucose 6-phosphate + NADP+ <=> D-Glucono-1,5-lactone 6-phosphate + NADPH + H+ (R02736, EC 1.1.1.363, 1.1.1.49). Catalysed by glucose-6-phosphate 1-dehydrogenase: zwf (ACS15_5327).
* Putrescine => Spermidine. S-Adenosylmethioninamine + Putrescine <=> 5'-Methylthioadenosine + Spermidine (R01920, EC 2.5.1.16). Catalysed by spermidine synthase: ACS15_4001, ACS15_4073.
* Cadaverine => Aminopropylcadaverine. S-Adenosylmethioninamine + Cadaverine <=> 5'-Methylthioadenosine + Aminopropylcadaverine (R08359, EC 2.5.1.16). Catalysed by spermidine synthase: ACS15_4001, ACS15_4073.

This pathway is Glutathione metabolism - Ralstonia insidiosa.
KEGG pathway rin00480
Class: Metabolism > Metabolism of other amino acids

Modules complete in this genome
* Glutathione biosynthesis, glutamate => glutathione (M00118)
